Pyrimidine catabolism in Bacteroides xylanisolvens ERR2230097
Subsystem of AGORA2 Bacteroides xylanisolvens ERR2230097, a genome-scale metabolic model of Bacteroides xylanisolvens ERR2230097, version 2.01. It holds 9 reactions and 7 genes.

- dCMP + H2O + H+ <=> dUMP + Ammonium in the cytosol. DCMP Deaminase (EC 3.5.4.12), encoded by ERR2230097.contigs.RAST.CDS.611.
- dUMP + H2O => Deoxyuridine + phosphate in the cytosol. 5-Nucleotidase (dUMP) (EC 3.1.3.5, 3.1.3.89), encoded by (ERR2230097.contigs.RAST.CDS.867 or ERR2230097.contigs.RAST.CDS.868 or ERR2230097.contigs.RAST.CDS.517) or ERR2230097.contigs.RAST.CDS.3610.
- dUTP + H2O => dUMP + H+ + Diphosphate in the cytosol. DUTP Diphosphatase (EC 3.6.1.-, 3.6.1.23, 3.6.1.9), encoded by ERR2230097.contigs.RAST.CDS.3223.
- H2O + UMP => phosphate + Uridine in the cytosol. 5-Nucleotidase (UMP) (EC 3.1.3.5), encoded by ERR2230097.contigs.RAST.CDS.867 or ERR2230097.contigs.RAST.CDS.868 or ERR2230097.contigs.RAST.CDS.517.
- dCMP + H2O => Deoxycytidine + phosphate in the cytosol. 5-Nucleotidase (dCMP) (EC 3.1.3.5, 3.1.3.89), encoded by ERR2230097.contigs.RAST.CDS.517 or ERR2230097.contigs.RAST.CDS.867 or ERR2230097.contigs.RAST.CDS.868.
- Deoxycytidine + H2O + H+ => Deoxyuridine + Ammonium in the cytosol. Deoxycytidine Deaminase (EC 3.5.4.5), encoded by ERR2230097.contigs.RAST.CDS.2977.
- CMP + H2O => Cytidine + phosphate in the cytosol. 5-Nucleotidase (CMP) (EC 3.1.3.5, 3.1.3.91), encoded by ERR2230097.contigs.RAST.CDS.868 or ERR2230097.contigs.RAST.CDS.867 or ERR2230097.contigs.RAST.CDS.517.
- Cytidine + H2O + H+ => Ammonium + Uridine in the cytosol. Cytidine Deaminase (EC 3.5.4.5), encoded by ERR2230097.contigs.RAST.CDS.2977.
- dTMP + H2O => phosphate + Thymidine in the cytosol. 5-Nucleotidase (dTMP) (EC 3.1.3.35, 3.1.3.5, 3.1.3.89), encoded by ERR2230097.contigs.RAST.CDS.867 or ERR2230097.contigs.RAST.CDS.868 or ERR2230097.contigs.RAST.CDS.517.

Genes: ERR2230097.contigs.RAST.CDS.2977, ERR2230097.contigs.RAST.CDS.611, ERR2230097.contigs.RAST.CDS.3223, ERR2230097.contigs.RAST.CDS.867, ERR2230097.contigs.RAST.CDS.868, ERR2230097.contigs.RAST.CDS.517, ERR2230097.contigs.RAST.CDS.3610